MapMan bin: Protein homeostasis > ubiquitin-proteasome system > ubiquitin-fold protein conjugation > CULLIN-based E3 ubiquitin ligase activities > CUL4-based E3 ubiquitin ligase complexes > DCAF substrate adaptor component activities > substrate adaptor
Species: Solanum tuberosum
Database: MapMan bin assignment (Mercator4 v7, UniTato)
Identifier: 19.2.2.12.5.3.16
Parent bin: Protein homeostasis > ubiquitin-proteasome system > ubiquitin-fold protein conjugation > CULLIN-based E3 ubiquitin ligase activities > CUL4-based E3 ubiquitin ligase complexes > DCAF substrate adaptor component activities

Genes assigned to this bin (2):
- Soltu.DM.01G037540
- Soltu.DM.08G008350
